EMBL GEMs Clostridium kluyveri DSM 555: Citric Acid Cycle
Organism: Clostridium kluyveri DSM 555
8 reactions and 10 genes.
The model file names no subsystems; reactions are grouped by the subsystem or pathway that their identifiers have in BiGG, VMH, KEGG or MetaCyc, so a group may be only a fragment of its pathway.

1. Fumarase (FUM), EC 4.2.1.2
   Fumarate + H2O <=> L-Malate  (cytosol)
   Genes: WP_011988872.1 and WP_011988873.1

2. Malate dehydrogenase (MDH), EC 1.1.1.37
   L-Malate + NAD+ <=> H+ + NADH + Oxaloacetate  (cytosol)
   Genes: WP_012101770.1 or WP_012103095.1 or WP_012103110.1

3. Citrate synthase (CS), EC 2.3.3.3
   Acetyl-CoA + H2O + Oxaloacetate => Citrate + CoA + H+  (cytosol)
   Genes: WP_011988649.1 or WP_012620289.1

4. Aconitase (ACONT), EC 4.2.1.3
   Citrate <=> Isocitrate  (cytosol)
   Genes: WP_012101346.1

5. Aconitase (half-reaction B, Isocitrate hydro-lyase) (ACONTb), EC 4.2.1.3
   Cis-Aconitate + H2O <=> Isocitrate  (cytosol)
   Genes: WP_012101346.1

6. Isocitrate dehydrogenase (NADP) (ICDHyr), EC 1.1.1.42
   Isocitrate + NADP+ <=> 2-Oxoglutarate + CO2 + NADPH  (cytosol)
   Genes: WP_011989115.1

7. Aconitase (half-reaction A, Citrate hydro-lyase) (ACONTa), EC 4.2.1.3
   Citrate <=> Cis-Aconitate + H2O  (cytosol)
   Genes: WP_012101346.1

8. Succinate dehydrogenase (SUCD1), EC 1.3.5.1
   FADH2 + Fumarate => FAD + Succinate  (cytosol)
   Genes: WP_012103768.1